A KEGG organism pathway
Organism: Asticcacaulis sp. ZE23SCel15 (Prokaryotes > Bacteria > Alphaproteobacteria > Asticcacaulis)
Projected from a reference pathway through KEGG orthologs, so not all of it need apply to this organism.

## Genes
  Q1W73_03275: glycoside hydrolase family 2 TIM barrel-domain containing protein [K01190; EC 3.2.1.23]
  Q1W73_05185: glycoside hydrolase family 2 TIM barrel-domain containing protein [K01190; EC 3.2.1.23]
  Q1W73_06920: glycoside hydrolase family 2 TIM barrel-domain containing protein [K01190; EC 3.2.1.23]
  Q1W73_07430: glycoside hydrolase family 2 TIM barrel-domain containing protein [K01190; EC 3.2.1.23]
  galA (Q1W73_08640): beta-galactosidase GalA [K01190; EC 3.2.1.23]
  Q1W73_16155: glycoside hydrolase family 2 TIM barrel-domain containing protein [K01190; EC 3.2.1.23]
  Q1W73_14955: family 20 glycosylhydrolase [K12373; EC 3.2.1.52]
  Q1W73_14990: beta-N-acetylhexosaminidase [K12373; EC 3.2.1.52]
  Q1W73_03250: alpha-L-fucosidase [K01206; EC 3.2.1.51]
  Q1W73_03260: alpha-L-fucosidase [K01206; EC 3.2.1.51]
  Q1W73_07825: alpha-L-fucosidase [K01206; EC 3.2.1.51]
  Q1W73_02890: glycoside hydrolase family 95 protein [K15923; EC 3.2.1.51]
  Q1W73_15985: glycoside hydrolase family 95 protein [K15923; EC 3.2.1.51]

Name of this pathway: Other glycan degradation - Asticcacaulis sp. ZE23SCel15
KEGG pathway asti00511
Class: Metabolism > Glycan biosynthesis and metabolism
